# Monobactam biosynthesis - Solanum verrucosum
KEGG pathway sver00261
Organism: Solanum verrucosum (Eukaryotes > Plants > Eudicots > Nightshade family)
The steps and any description are KEGG's general ones. This genome's genes are matched to them by orthology.
Only part of this genome's gene assignments is listed here.
Class: Metabolism > Biosynthesis of other secondary metabolites

Reactions:
L-Aspartate => 4-Phospho-L-aspartate. ATP + L-Aspartate <=> ADP + 4-Phospho-L-aspartate (R00480, EC 2.7.2.4). Catalysed by aspartate kinase: 125813138.
(2S,4S)-4-Hydroxy-2,3,4,5-tetrahydrodipicolinate => 2,3,4,5-Tetrahydrodipicolinate. 2,3,4,5-Tetrahydrodipicolinate + NAD+ + H2O <=> (2S,4S)-4-Hydroxy-2,3,4,5-tetrahydrodipicolinate + NADH + H+ (R04198, EC 1.17.1.8). Catalysed by 4-hydroxy-tetrahydrodipicolinate reductase: 125816241.
(2S,4S)-4-Hydroxy-2,3,4,5-tetrahydrodipicolinate => 2,3,4,5-Tetrahydrodipicolinate. 2,3,4,5-Tetrahydrodipicolinate + NADP+ + H2O <=> (2S,4S)-4-Hydroxy-2,3,4,5-tetrahydrodipicolinate + NADPH + H+ (R04199, EC 1.17.1.8). Catalysed by 4-hydroxy-tetrahydrodipicolinate reductase: 125816241.

Other genes on the map:
125813147: aspartate-semialdehyde dehydrogenase [K00133; EC 1.2.1.11]
